MapMan bin: RNA processing > messenger ribonucleoparticle (mRNP) export > TREX/THO mRNP trafficking complex
Species: Oropetium thomaeum
Database: MapMan bin assignment (PLAZA 5.0)
Identifier: 16.10.1
Parent bin: RNA processing > messenger ribonucleoparticle (mRNP) export
Child terms with annotated genes: RNA processing > messenger ribonucleoparticle (mRNP) export > TREX/THO mRNP trafficking complex > THO subcomplex (6); RNA processing > messenger ribonucleoparticle (mRNP) export > TREX/THO mRNP trafficking complex > mRNA export adaptor activities (5); RNA processing > messenger ribonucleoparticle (mRNP) export > TREX/THO mRNP trafficking complex > helicase (UAP56) (1); RNA processing > messenger ribonucleoparticle (mRNP) export > TREX/THO mRNP trafficking complex > UAP56-associated mRNA export factor (MOS11) (1); RNA processing > messenger ribonucleoparticle (mRNP) export > TREX/THO mRNP trafficking complex > regulatory mRNA export factor (SDE5) (2); RNA processing > messenger ribonucleoparticle (mRNP) export > TREX/THO mRNP trafficking complex > regulatory mRNA export factor (ZC11A) (3)

RNA processing > messenger ribonucleoparticle (mRNP) export > TREX/THO mRNP trafficking complex > THO subcomplex (6):
Ot_Chr1_g04321, Ot_Chr2_g05905, Ot_Chr2_gn33156, Ot_Chr3_g09051, Ot_Chr4_g21326, Ot_Chr4_g21394

RNA processing > messenger ribonucleoparticle (mRNP) export > TREX/THO mRNP trafficking complex > mRNA export adaptor activities (5):
Ot_Chr2_g16008, Ot_Chr9_g02279, Ot_Chr4_g00897, Ot_Chr9_g02434, Ot_Chr7_g24391

RNA processing > messenger ribonucleoparticle (mRNP) export > TREX/THO mRNP trafficking complex > helicase (UAP56) (1):
Ot_Chr5_g04075

RNA processing > messenger ribonucleoparticle (mRNP) export > TREX/THO mRNP trafficking complex > UAP56-associated mRNA export factor (MOS11) (1):
Ot_Chr4_g00946

RNA processing > messenger ribonucleoparticle (mRNP) export > TREX/THO mRNP trafficking complex > regulatory mRNA export factor (SDE5) (2):
Ot_Chr1_g02862 Ot_Chr3_gn34211

RNA processing > messenger ribonucleoparticle (mRNP) export > TREX/THO mRNP trafficking complex > regulatory mRNA export factor (ZC11A) (3):
Ot_Chr6_g02037, Ot_Chr5_g03096, Ot_Chr1_g26396
